Organism: Elaeis guineensis
Source: MapMan bin assignment (PLAZA 5.0)

Factor (2):
p5.00_sc00020_p0157, p5.00_sc00096_p0025

MapMan bin: Vesicle trafficking > post-Golgi trafficking > vesicle tethering > RAB-GTPase guanyl-nucleotide exchange
Identifier: 22.3.4.3
Parent bin: Vesicle trafficking > post-Golgi trafficking > vesicle tethering
Child terms with annotated genes: Vesicle trafficking > post-Golgi trafficking > vesicle tethering > RAB-GTPase guanyl-nucleotide exchange > RAB-H1 GTPase nucleotide exchange factor (LOT) (2)
